One subsystem of Gut microbiome atlas model msp_0608, a genome-scale metabolic model of Muribaculaceae bacterium sp7 (metagenomic species pangenome msp_0608): 5 reactions.
The model file names no subsystems; reactions are grouped by the subsystem or pathway that their identifiers have in BiGG, VMH, KEGG or MetaCyc, so a group may be only a fragment of its pathway.

1. S-Formylglutathione hydrolase, EC 3.1.2.12
   H2O + S-Formylglutathione => GSH + Formate + H+  (cytosol)

2. Hydrogen:(acceptor) oxidoreductase, EC 1.12.98.1
   Coenzyme F420 + H2 => Reduced coenzyme F420  (cytosol)

3. ATP:D-fructose-6-phosphate 1-phosphotransferase, EC 2.7.1.11
   ATP + D-fructose-6-phosphate => ADP + D-fructose-1,6-bisphosphate  (cytosol)

4. D-Fructose-1,6-bisphosphate 1-phosphohydrolase, EC 3.1.3.11
   H2O + D-fructose-1,6-bisphosphate => Phosphate + H+ + D-fructose-6-phosphate  (cytosol)

5. D-Fructose-1,6-bisphosphate D-glyceraldehyde-3-phosphate-lyase, EC 4.1.2.13
   D-fructose-1,6-bisphosphate <=> Glycerone-phosphate + Glyceraldehyde3-phosphate  (cytosol)

Subsystem: Methane metabolism